Pathway: Pinene, camphor and geraniol degradation - Pseudomonas bubulae
KEGG pathway pbub00907
Organism: Pseudomonas bubulae (Prokaryotes > Bacteria > other Gammaproteobacteria > Pseudomonas)
Projected from a reference pathway through KEGG orthologs, so not all of it need apply to this organism.
Only part of this genome's gene assignments is listed here.
Class: Metabolism > Metabolism of terpenoids and polyketides

## Reactions
* 3-Hydroxy-3-(4-methylpent-3-en-1-yl)glutaryl-CoA => 7-Methyl-3-oxo-6-octenoyl-CoA. 3-Hydroxy-3-(4-methylpent-3-en-1-yl)glutaryl-CoA <=> 7-Methyl-3-oxo-6-octenoyl-CoA + Acetate (R08090, EC 4.1.3.4). Catalysed by hydroxymethylglutaryl-CoA lyase: V6B39_20100.
* (2E)-5-Methylhexa-2,4-dienoyl-CoA => 3-Hydroxy-5-methylhex-4-enoyl-CoA. (2E)-5-Methylhexa-2,4-dienoyl-CoA + H2O <=> 3-Hydroxy-5-methylhex-4-enoyl-CoA (R08093, EC 4.2.1.17). Catalysed by enoyl-CoA hydratase: V6B39_17150; 3-hydroxyacyl-CoA dehydrogenase / enoyl-CoA hydratase / 3-hydroxybutyryl-CoA epimerase / enoyl-CoA isomerase: fadB (V6B39_11055).
* 3-Hydroxy-5-methylhex-4-enoyl-CoA => 5-Methyl-3-oxo-4-hexenoyl-CoA. 3-Hydroxy-5-methylhex-4-enoyl-CoA + NAD+ <=> 5-Methyl-3-oxo-4-hexenoyl-CoA + NADH + H+ (R08094, EC 1.1.1.35). Catalysed by 3-hydroxyacyl-CoA dehydrogenase / enoyl-CoA hydratase / 3-hydroxybutyryl-CoA epimerase / enoyl-CoA isomerase: fadB.
* cis-2-Methyl-5-isopropylhexa-2,5-dienoyl-CoA => 3-Hydroxy-2,6-dimethyl-5-methylene-heptanoyl-CoA. cis-2-Methyl-5-isopropylhexa-2,5-dienoyl-CoA + H2O <=> 3-Hydroxy-2,6-dimethyl-5-methylene-heptanoyl-CoA (R06411, EC 4.2.1.17). Catalysed by enoyl-CoA hydratase: V6B39_17150; 3-hydroxyacyl-CoA dehydrogenase / enoyl-CoA hydratase / 3-hydroxybutyryl-CoA epimerase / enoyl-CoA isomerase: fadB.
* trans-2-Methyl-5-isopropylhexa-2,5-dienoyl-CoA => 3-Hydroxy-2,6-dimethyl-5-methylene-heptanoyl-CoA. trans-2-Methyl-5-isopropylhexa-2,5-dienoyl-CoA + H2O <=> 3-Hydroxy-2,6-dimethyl-5-methylene-heptanoyl-CoA (R06412, EC 4.2.1.17). Catalysed by enoyl-CoA hydratase: V6B39_17150; 3-hydroxyacyl-CoA dehydrogenase / enoyl-CoA hydratase / 3-hydroxybutyryl-CoA epimerase / enoyl-CoA isomerase: fadB.
